One subsystem of 159836.3 (emmamglass/ProbioticsAndWomensHealth), a genome-scale metabolic model of Megasphaera hominis: 18 reactions and 22 genes.
The model file names no subsystems; reactions are grouped by the subsystem or pathway that their identifiers have in BiGG, VMH, KEGG or MetaCyc, so a group may be only a fragment of its pathway.
Gene identifiers with a prefix, such as fva:FV113G1_02350, appear to be sequence matches in KEGG and can belong to other species.

reaction | equation | compartment | EC | gene rule | PMID
L-aspartate:NADP+ oxidoreductase (deaminating) | L-Aspartate + NADP <=> Iminoaspartate + NADPH + H+ | cytosol | 1.4.1.21 | fva:FV113G1_02350 | -
L-aspartate:NAD+ oxidoreductase (deaminating) | NAD + L-Aspartate <=> NADH + H+ + Iminoaspartate | cytosol | 1.4.1.21 | fva:FV113G1_02350 | -
NAD diphosphatase | H2O + NAD => Nicotinamide ribonucleotide + AMP + 2 H+ | cytosol | 3.6.1.22, 3.6.1.9 | rfo:REIFOR_02215 or mhw:ACT01_01280 or fbu:UJ101_01611 | -
Nicotinamide ribonucleotide phosphohydrolase | H2O + Nicotinamide ribonucleotide <=> N-Ribosylnicotinamide + Phosphate | cytosol | 3.1.3.5 | mhw:ACT01_04350 | -
N-Ribosylnicotinamide:orthophosphate ribosyltransferase | Phosphate + N-Ribosylnicotinamide <=> Nicotinamide + H+ + Ribose 1-phosphate | cytosol | 2.4.2.1 | apv:Apar_0977 or mhw:ACT01_01905 | -
Nicotinamidase | H2O + Nicotinamide <=> NH3 + Niacin | cytosol | 3.5.1.19, 3.5.1.4 | selt:BCS37_00215 | -
Nicotinate D-ribonucleoside:orthophosphate ribosyltransferase | Nicotinate D-ribonucleoside + Phosphate <=> Niacin + H+ + Ribose 1-phosphate | cytosol | 2.4.2.1 | apv:Apar_0977 or mhw:ACT01_01905 | -
Nicotinate Phosphoribosyltransferase | PPi + Nicotinate ribonucleotide <=> PRPP + Niacin | cytosol | 2.4.2.11 | afn:Acfer_0700 or aaxa:NCTC10138_01451 or mhw:ACT01_11120 | -
nicotinate:NADP+ 6-oxidoreductase (hydroxylating) | H2O + NADP + Niacin <=> 6-Hydroxynicotinate + NADPH + H+ | cytosol | 1.17.1.5 | cpat:CLPA_c02870 | -
Atp:Nicotinamide-Nucleotide Adenylyltransferase, Nucleus | ATP + Nicotinamide ribonucleotide <=> NAD + PPi | cytosol | 2.7.7.1, 2.7.7.18 | clt:CM240_1495 or mul:MUL_3692 or cst:CLOST_1369 or mhw:ACT01_08480 | -
Nicotinamide-D-ribonucleotide amidohydrolase | H2O + Nicotinamide ribonucleotide <=> NH3 + Nicotinate ribonucleotide | cytosol | 3.5.1.42 | mhw:ACT01_01430 | -
Deamino-NAD+ nucleotidohydrolase | Deamido-NAD + H2O <=> Nicotinate ribonucleotide + AMP + 2 H+ | cytosol | 3.6.1.22, 3.6.1.9 | rfo:REIFOR_02215 or mhw:ACT01_01280 or fbu:UJ101_01611 | -
Nicotinate D-ribonucleotide phosphohydrolase | H2O + Nicotinate ribonucleotide => Nicotinate D-ribonucleoside + Phosphate | cytosol | 3.1.3.5 | mhw:ACT01_04350 | -
Atp:Nicotinamide-Nucleotide Adenylyltransferase, Nucleus | ATP + Nicotinate ribonucleotide => PPi + Deamido-NAD | cytosol | 2.7.7.1, 2.7.7.18 | clt:CM240_1495 or mul:MUL_3692 or cst:CLOST_1369 or mhw:ACT01_08480 | -
Nad(+) Synthase (Glutamine-Hydrolysing) | H2O + ATP + L-Glutamine + Deamido-NAD => NAD + PPi + AMP + L-Glutamate + 2 H+ | cytosol | 6.3.5.1 | mhw:ACT01_10155 | -
2,5-Dihydroxypyridine:Oxygen 5,6-Oxidoreductase | 2,5-Dihydroxypyridine + O2 => N-Formyl maleamic acid + H+ | cytosol | 1.13.11.9 | has:Halsa_0295 | -
Rxnbwi-19.X | ATP + NAD <=> NADP + ADP + H+ | cytosol | 2.7.1.23 | mhw:ACT01_07650 or afs:AFR_33235 | -
Methylitaconate delta2-delta3-isomerase | Methylitaconate <=> Dimethylmaleic acid | cytosol | 5.3.3.6 | dku:Desku_3124 | -

Subsystem: Nicotinate and nicotinamide metabolism